Carbon fixation pathways in prokaryotes - Hymenobacter qilianensis
KEGG pathway hqi00720
Organism: Hymenobacter qilianensis (Prokaryotes > Bacteria > Bacteroidota > Hymenobacter)
Derived from the reference map by orthology, which does not show that the pathway is active here.
Class: Metabolism > Energy metabolism

[Reactions]
* Acetyl-CoA => Malonyl-CoA. ATP + Acetyl-CoA + HCO3- <=> ADP + Orthophosphate + Malonyl-CoA (R00742, EC 6.4.1.2). Catalysed by acetyl-CoA carboxylase, biotin carboxylase subunit: accC (H9L05_17680), accC (H9L05_19390); acetyl-CoA carboxylase carboxyl transferase subunit alpha: H9L05_15800; acetyl-CoA carboxylase carboxyl transferase subunit beta: H9L05_11285; acetyl-CoA carboxylase biotin carboxyl carrier protein: accB (H9L05_19385).
* (S)-Methylmalonyl-CoA => (R)-Methylmalonyl-CoA. (R)-Methylmalonyl-CoA <=> (S)-Methylmalonyl-CoA (R02765, EC 5.1.99.1). Catalysed by methylmalonyl-CoA/ethylmalonyl-CoA epimerase: mce (H9L05_13750).
* (R)-Methylmalonyl-CoA <=> Succinyl-CoA (R00833, EC 5.4.99.2). Catalysed by methylmalonyl-CoA mutase: H9L05_11745.
* Succinate <=> Fumarate. Quinone + Succinate <=> Hydroquinone + Fumarate (R02164, EC 1.3.5.1). Catalysed by succinate dehydrogenase flavoprotein subunit: H9L05_01160; succinate dehydrogenase iron-sulfur subunit: H9L05_01165; succinate dehydrogenase cytochrome b subunit: H9L05_01155.
* Fumarate <=> (S)-Malate. (S)-Malate <=> Fumarate + H2O (R01082, EC 4.2.1.2). Catalysed by fumarate hydratase, class II: fumC (H9L05_06935).
* Acetoacetyl-CoA => Acetyl-CoA. 2 Acetyl-CoA <=> CoA + Acetoacetyl-CoA (R00238, EC 2.3.1.9). Catalysed by acetyl-CoA C-acetyltransferase: H9L05_19655.
* Pyruvate => Phosphoenolpyruvate. ATP + Pyruvate + H2O <=> AMP + Phosphoenolpyruvate + Orthophosphate (R00199, EC 2.7.9.2). Catalysed by pyruvate, water dikinase: ppsA (H9L05_16765).
* Oxaloacetate => (S)-Malate. (S)-Malate + NAD+ <=> Oxaloacetate + NADH + H+ (R00342, EC 1.1.1.37). Catalysed by malate dehydrogenase: mdh (H9L05_02200).
* Succinate => Succinyl-CoA. ATP + Succinate + CoA <=> ADP + Orthophosphate + Succinyl-CoA (R00405, EC 6.2.1.5). Catalysed by succinyl-CoA synthetase alpha subunit: sucD (H9L05_03185); succinyl-CoA synthetase beta subunit: sucC (H9L05_00910).
* 2-Oxoglutarate => Isocitrate. Isocitrate + NADP+ <=> 2-Oxoglutarate + CO2 + NADPH + H+ (R00267, EC 1.1.1.42). Catalysed by isocitrate dehydrogenase: icd (H9L05_03485), H9L05_15225.
* 5,10-Methylenetetrahydrofolate => 5-Methyltetrahydrofolate. 5-Methyltetrahydrofolate + NAD+ <=> 5,10-Methylenetetrahydrofolate + NADH + H+ (R07168, EC 1.5.1.54). Catalysed by methylenetetrahydrofolate reductase (NADH): metF (H9L05_05770).
* Acetate => Acetyl-CoA. ATP + Acetate + CoA <=> AMP + Diphosphate + Acetyl-CoA (R00235, EC 6.2.1.1). Catalysed by acetyl-CoA synthetase: acs (H9L05_18580).
